Organism: Musa acuminata
Source: MapMan bin assignment (PLAZA 5.0)

Peptide chain release factor (2):
Ma11_g12280, Ma06_g02370

Peptide chain release factor (3):
Ma03_g22520, Ma05_g19170, Ma11_g14530

Ribosome recycling factor (2):
Ma10_g16580 Ma07_g07510

MapMan bin: Protein biosynthesis > organelle machinery > translation termination
Identifier: 17.7.5
Parent bin: Protein biosynthesis > organelle machinery
Child terms with annotated genes: Protein biosynthesis > organelle machinery > translation termination > peptide chain release factor (PrfA) (2); Protein biosynthesis > organelle machinery > translation termination > peptide chain release factor (PrfB) (3); Protein biosynthesis > organelle machinery > translation termination > ribosome recycling factor (RRF) (2)
